Pathway: Fructose and mannose metabolism - Mycolicibacillus parakoreensis
KEGG pathway mpak00051
Organism: Mycolicibacillus parakoreensis (Prokaryotes > Bacteria > Actinomycetota > Mycolicibacillus)
Derived from the reference map by orthology, which does not show that the pathway is active here.
Only part of this genome's gene assignments is listed here.
Class: Metabolism > Carbohydrate metabolism

GDP-Man biosynthesis, Fru-6P => GDP-Man (module M01000, complete in this genome)
Step 1: D-Fructose 6-phosphate <=> D-Mannose 6-phosphate. D-Mannose 6-phosphate <=> D-Fructose 6-phosphate (R00772, EC 5.3.1.8). Catalysed by mannose-6-phosphate isomerase: manA (MIU77_13945).
Step 2: D-Mannose 6-phosphate <=> D-Mannose 1-phosphate (R01818, EC 5.4.2.8). Catalysed by phosphomannomutase: MIU77_14320.
Step 3: D-Mannose 1-phosphate => GDP-mannose. Reaction R00885.

Further reactions
  D-Fructose 6-phosphate => D-Fructose 1,6-bisphosphate. ATP + D-Fructose 6-phosphate <=> ADP + D-Fructose 1,6-bisphosphate (R00756, EC 2.7.1.11). Catalysed by ATP-dependent phosphofructokinase / diphosphate-dependent phosphofructokinase: MIU77_12850.
  D-Fructose 1,6-bisphosphate => D-Fructose 6-phosphate. D-Fructose 1,6-bisphosphate + H2O <=> D-Fructose 6-phosphate + Orthophosphate (R00762, EC 3.1.3.11). Catalysed by fructose-1,6-bisphosphatase II: glpX (MIU77_04195).
  D-Fructose 6-phosphate <=> D-Fructose 1,6-bisphosphate. Diphosphate + D-Fructose 6-phosphate <=> Orthophosphate + D-Fructose 1,6-bisphosphate (R00764, EC 2.7.1.90). Catalysed by ATP-dependent phosphofructokinase / diphosphate-dependent phosphofructokinase: MIU77_12850.
  D-Fructose 1,6-bisphosphate <=> D-Glyceraldehyde 3-phosphate. D-Fructose 1,6-bisphosphate <=> Glycerone phosphate + D-Glyceraldehyde 3-phosphate (R01068, EC 4.1.2.13). Catalysed by fructose-bisphosphate aldolase, class II: fbaA (MIU77_16960).
  D-Glyceraldehyde 3-phosphate <=> Glycerone phosphate (R01015, EC 5.3.1.1). Catalysed by triosephosphate isomerase (TIM): tpiA (MIU77_09625).
  D-Fructose 1-phosphate <=> Glycerone phosphate + D-Glyceraldehyde (R02568, EC 4.1.2.13). Catalysed by fructose-bisphosphate aldolase, class II: fbaA.
  L-Fuculose 1-phosphate => (S)-Lactaldehyde + Glycerone phosphate. L-Fuculose 1-phosphate <=> Glycerone phosphate + (S)-Lactaldehyde (R02262, EC 4.1.2.17). Catalysed by L-fuculose-phosphate aldolase: MIU77_09975.

Modules complete in this genome
  GDP-Man biosynthesis, Fru-6P => GDP-Man (M01000)
